Organism: Ceratophyllum demersum
Source: MapMan bin assignment (PLAZA 5.0)

Genes assigned to this bin (2):
- CDE05G2069
- CDE05G2905

MapMan bin: Coenzyme metabolism > iron-sulfur cluster assembly machinery > cytosolic CIA system > assembly phase > electron donor complex > component TAH18
Identifier: 7.11.3.1.1.2
Parent bin: Coenzyme metabolism > iron-sulfur cluster assembly machinery > cytosolic CIA system > assembly phase > electron donor complex
